A KEGG organism pathway
Organism: Ailuropoda melanoleuca (giant panda) (Eukaryotes > Animals > Mammals > Carnivora)
Derived from the reference map by orthology, which does not show that the pathway is active here.

Reactions:
  L-Selenocysteine => L-Alanine + Hydrogen selenide. L-Selenocysteine + Reduced acceptor <=> Hydrogen selenide + L-Alanine + Acceptor (R03599, EC 4.4.1.16). Catalysed by selenocysteine lyase: SCLY (100466512).
  Hydrogen selenide => Selenophosphoric acid. ATP + Hydrogen selenide + H2O <=> AMP + Selenophosphoric acid + Orthophosphate (R03595, EC 2.7.9.3). Catalysed by selenide, water dikinase: SEPHS1 (100466756).
  O-Phosphoseryl-tRNA(Sec) + Selenophosphoric acid => L-Selenocysteinyl-tRNA(Sec). O-Phosphoseryl-tRNA(Sec) + Selenophosphoric acid + H2O <=> L-Selenocysteinyl-tRNA(Sec) + 2 Orthophosphate (R08224, EC 2.9.1.2). Catalysed by O-phospho-L-seryl-tRNASec:L-selenocysteinyl-tRNA synthase: SEPSECS (100472220).
  Selenate => Adenylyl selenate. ATP + Selenate <=> Diphosphate + Adenylyl selenate (R04929, EC 2.7.7.4). Catalysed by 3'-phosphoadenosine 5'-phosphosulfate synthase: PAPSS2 (100471996), PAPSS1 (100466723).
  Se-Methyl-L-selenocysteine => Methaneselenol. Se-Methyl-L-selenocysteine + H2O <=> Pyruvate + Ammonia + Methaneselenol (R09366, EC 4.4.1.1, 4.4.1.13). Catalysed by kynurenine---oxoglutarate transaminase / cysteine-S-conjugate beta-lyase / glutamine---phenylpyruvate transaminase: KYAT3 (100466080), KYAT1 (100484335); cystathionine gamma-lyase: CTH (100466530).
  Se-Methyl-L-selenocysteine => Methylselenopyruvate. Se-Methyl-L-selenocysteine + 4-Methylthio-2-oxobutanoic acid <=> Methylselenopyruvate + L-Methionine (R09373, EC 2.6.1.-). Catalysed by kynurenine---oxoglutarate transaminase / cysteine-S-conjugate beta-lyase / glutamine---phenylpyruvate transaminase: KYAT3, KYAT1.
  L-Selenocystathionine => Selenohomocysteine. L-Selenocystathionine + H2O <=> Selenohomocysteine + Ammonia + Pyruvate (R04941, EC 4.4.1.13). Catalysed by kynurenine---oxoglutarate transaminase / cysteine-S-conjugate beta-lyase / glutamine---phenylpyruvate transaminase: KYAT3, KYAT1.
  Selenohomocysteine => L-Selenomethionine. Selenohomocysteine + 5-Methyltetrahydropteroyltri-L-glutamate <=> L-Selenomethionine + Tetrahydropteroyltri-L-glutamate (R09365, EC 2.1.1.13). Catalysed by 5-methyltetrahydrofolate--homocysteine methyltransferase: MTR (100482394).
  L-Selenomethionine => Methaneselenol. L-Selenomethionine + H2O <=> Methaneselenol + Ammonia + 2-Oxobutanoate (R04770, EC 4.4.1.1). Catalysed by cystathionine gamma-lyase: CTH.
  L-Selenomethionine => Selenomethionyl-tRNA(Met). ATP + L-Selenomethionine + tRNA(Met) <=> AMP + Diphosphate + Selenomethionyl-tRNA(Met) (R04773, EC 6.1.1.10). Catalysed by methionyl-tRNA synthetase: MARS1 (100478814), MARS2 (100476142).
  Selenite => Hydrogen selenide. Hydrogen selenide + 3 NADP+ + 3 H2O <=> Selenite + 3 NADPH + 5 H+ (R03596, EC 1.8.1.9). Catalysed by thioredoxin reductase (NADPH): TXNRD1 (100479058), TXNRD3 (100466258), TXNRD2 (100469425).
  L-Seryl-tRNA(Sec) => O-Phosphoseryl-tRNA(Sec). L-Seryl-tRNA(Sec) + ATP <=> O-Phosphoseryl-tRNA(Sec) + ADP (R08223, EC 2.7.1.164). Catalysed by O-phosphoseryl-tRNA(Sec) kinase: PSTK (100469975).
  Methylselenic acid => Methaneselenol. 2 NADPH + 2 H+ + Methylselenic acid <=> 2 NADP+ + 2 H2O + Methaneselenol (R09372, EC 1.8.1.9). Catalysed by thioredoxin reductase (NADPH): TXNRD1, TXNRD3, TXNRD2.

This pathway is Selenocompound metabolism - Ailuropoda melanoleuca (giant panda).
KEGG pathway aml00450
Class: Metabolism > Metabolism of other amino acids
